Organism: Phyllostachys edulis
Source: MapMan bin assignment (PLAZA 5.0)

Genes assigned to this bin (2):
- PH02Gene01808
- PH02Gene21994

MapMan bin: Protein homeostasis > ubiquitin-proteasome system > ubiquitin-fold protein deconjugation > ubiquitin deconjugation > OTU deubiquitinase activities > deubiquitinase (OTU5)
Identifier: 19.2.3.1.2.4
Parent bin: Protein homeostasis > ubiquitin-proteasome system > ubiquitin-fold protein deconjugation > ubiquitin deconjugation > OTU deubiquitinase activities
